Organism: Sphingomonas oleivorans. Proteins placed by automatic annotation (unreviewed entries).

Sub-pathway: L-ectoine from L-aspartate 4-semialdehyde
Step 1 of 3: diaminobutyrate--2-oxoglutarate transaminase (EC 2.6.1.76). Genes: ectB (CLG96_06985, A0A2T5G012)
  L-2,4-diaminobutanoate + 2-oxoglutarate = L-aspartate 4-semialdehyde + L-glutamate [RHEA:11160]

Pathway: ectoine biosynthesis (amine and polyamine biosynthesis) in Sphingomonas oleivorans.
